Organism: Paramecium tetraurelia. Proteins placed by automatic annotation (unreviewed entries).

Sub-pathway: 5-aminolevulinate from glycine
Step 1 of 1: 5-aminolevulinate synthase (EC 2.3.1.37). Genes: GSPATT00006265001 (A0C4P9), GSPATT00009596001 (A0CR64)
  succinyl-CoA + glycine + H(+) = 5-aminolevulinate + CO2 + CoA [RHEA:12921]

Sub-pathway: coproporphyrinogen-III from 5-aminolevulinate
Step 1 of 4: porphobilinogen synthase (EC 4.2.1.24). Genes: GSPATT00010579001 (A0CUB2)
  2 5-aminolevulinate = porphobilinogen + 2 H2O + H(+) [RHEA:24064]
Step 4 of 4: uroporphyrinogen decarboxylase (EC 4.1.1.37). Genes: GSPATT00006394001 (A0C528), GSPATT00006816001 (A0C9P3), GSPATT00009707001 (A0CRH5)
  uroporphyrinogen III + 4 H(+) = coproporphyrinogen III + 4 CO2 [RHEA:19865]

Sub-pathway: protoporphyrin-IX from protoporphyrinogen-IX
Step 1 of 1: protoporphyrinogen oxidase (EC 1.3.3.4). Genes: GSPATT00012401001 (A0D1G0), GSPATT00019630001 (A0DSA9)
  protoporphyrinogen IX + 3 O2 = protoporphyrin IX + 3 H2O2 [RHEA:25576]

Not placed at a step:
Other members. Genes: GSPATT00007017001 (A0CDD9), GSPATT00016653001 (A0DFM3)

Pathway: protoporphyrin-IX biosynthesis (porphyrin-containing compound metabolism) in Paramecium tetraurelia.
